Pathway: alpha-Linolenic acid metabolism - Kluyvera intermedia
KEGG pathway kie00592
Organism: Kluyvera intermedia (Prokaryotes > Bacteria > Enterobacteria > Kluyvera)
Derived from the reference map by orthology, which does not show that the pathway is active here.
Class: Metabolism > Lipid metabolism

## Reactions
3-Oxo-OPC8-CoA => OPC6-CoA. OPC6-CoA + Acetyl-CoA <=> CoA + 3-Oxo-OPC8-CoA (R07891, EC 2.3.1.16). Catalysed by acetyl-CoA acyltransferase: fadI (NCTC12125_00334), fadA_1 (NCTC12125_03551).
3-Oxo-OPC6-CoA => OPC4-CoA. OPC4-CoA + Acetyl-CoA <=> CoA + 3-Oxo-OPC6-CoA (R07895, EC 2.3.1.16). Catalysed by acetyl-CoA acyltransferase: fadI, fadA_1.
3-Oxo-OPC4-CoA => (+)-7-Isojasmonic acid CoA. (+)-7-Isojasmonic acid CoA + Acetyl-CoA <=> CoA + 3-Oxo-OPC4-CoA (R07899, EC 2.3.1.16). Catalysed by acetyl-CoA acyltransferase: fadI, fadA_1.
Phosphatidylcholine => (9Z,12Z,15Z)-Octadecatrienoic acid. Phosphatidylcholine + H2O <=> 1-Acyl-sn-glycero-3-phosphocholine + (9Z,12Z,15Z)-Octadecatrienoic acid (R07859, EC 3.1.1.4). Catalysed by phospholipase A1/A2: pldA (NCTC12125_03576).
Phosphatidylcholine => (9Z,12Z,15Z)-Octadecatrienoic acid. Phosphatidylcholine + H2O <=> 2-Acyl-sn-glycero-3-phosphocholine + (9Z,12Z,15Z)-Octadecatrienoic acid (R07860, EC 3.1.1.32). Catalysed by phospholipase A1/A2: pldA.
